Pathway: Biotin metabolism - Desulfoglaeba alkanexedens
KEGG pathway dax00780
Organism: Desulfoglaeba alkanexedens (Prokaryotes > Bacteria > Thermodesulfobacteriota > Desulfoglaeba)
The steps and any description are KEGG's general ones. This genome's genes are matched to them by orthology.
Class: Metabolism > Metabolism of cofactors and vitamins

Biotin (vitamin H or vitamin B7) is the essential cofactor of biotin-dependent carboxylases, such as pyruvate carboxylase and acetyl-CoA carboxylase. Mammals cannot synthesize biotin, while in bacteria, fungi, and plants it is synthesized from pimelate thioester through different pathways. In E. coli and many organisms, pimelate thioester is derived from malonyl-ACP. The pathway starts with the methylation to malonyl-ACP methyl ester, followed by the fatty acid chain elongation cycle to form pimeloyl-ACP methyl ester, which is then demethylated to form pimeloyl-ACP. Pimeloyl-ACP is converted to biotin through the final four steps in the biotin bicyclic ring assembly, which are conserved among biotin-producing organisms. In B. subtilis, biotin is derived from pimeloyl-ACP formed by oxidative cleavage of long-chain acyl-ACPs. Some bacteria synthesize biotin from pimeloyl-CoA derived from pimelate. Biotin is covalently attached to biotin-dependent carboxylase by biotin protein ligase, also known as holocarboxylase synthase in mammals, to form an active holocarboxylase. After degradation of the biotinylated carboxylase into biocytin, it is further degraded by biotinidase to release free biotin, which is recycled in holocarboxylase synthesis. Biotin is catabolized by beta-oxidation of the valeric acid side chain or oxidation of sulfur in the heterocyclic ring.

Pimeloyl-ACP biosynthesis, BioC-BioH pathway, malonyl-ACP => pimeloyl-ACP (module M00572, partly present):
Step 1: Malonyl-[acyl-carrier protein] => Malonyl-[acp] methyl ester. Reaction R09543. No gene is listed for this step.
Step 2: Malonyl-[acp] methyl ester => 3-Ketoglutaryl-[acp] methyl ester. Malonyl-[acp] methyl ester + Malonyl-[acyl-carrier protein] <=> 3-Ketoglutaryl-[acp] methyl ester + CO2 + Acyl-carrier protein (R10115, EC 2.3.1.179). Catalysed by 3-oxoacyl-[acyl-carrier-protein] synthase II: FDQ92_08985, fabF (FDQ92_10855).
Step 3: 3-Ketoglutaryl-[acp] methyl ester => 3-Hydroxyglutaryl-[acp] methyl ester. 3-Ketoglutaryl-[acp] methyl ester + NADPH + H+ <=> 3-Hydroxyglutaryl-[acp] methyl ester + NADP+ (R10116, EC 1.1.1.100). Catalysed by 3-oxoacyl-[acyl-carrier protein] reductase: FDQ92_08975, fabG (FDQ92_10860), FDQ92_10945.
Step 4: 3-Hydroxyglutaryl-[acp] methyl ester => Enoylglutaryl-[acp] methyl ester. 3-Hydroxyglutaryl-[acp] methyl ester <=> Enoylglutaryl-[acp] methyl ester + H2O (R10117, EC 4.2.1.59). Catalysed by 3-hydroxyacyl-[acyl-carrier-protein] dehydratase: FDQ92_08970, fabZ (FDQ92_13045).
Step 5: Enoylglutaryl-[acp] methyl ester => Glutaryl-[acp] methyl ester. Reaction R10118. No gene is listed for this step.
Step 6: Glutaryl-[acp] methyl ester => 3-Ketopimeloyl-[acp] methyl ester. Glutaryl-[acp] methyl ester + Malonyl-[acyl-carrier protein] <=> 3-Ketopimeloyl-[acp] methyl ester + CO2 + Acyl-carrier protein (R10119, EC 2.3.1.179). Catalysed by 3-oxoacyl-[acyl-carrier-protein] synthase II: FDQ92_08985, fabF.
Step 7: 3-Ketopimeloyl-[acp] methyl ester => 3-Hydroxypimeloyl-[acp] methyl ester. 3-Ketopimeloyl-[acp] methyl ester + NADPH + H+ <=> 3-Hydroxypimeloyl-[acp] methyl ester + NADP+ (R10120, EC 1.1.1.100). Catalysed by 3-oxoacyl-[acyl-carrier protein] reductase: FDQ92_08975, fabG, FDQ92_10945.
Step 8: 3-Hydroxypimeloyl-[acp] methyl ester => Enoylpimeloyl-[acp] methyl ester. 3-Hydroxypimeloyl-[acp] methyl ester <=> Enoylpimeloyl-[acp] methyl ester + H2O (R10121, EC 4.2.1.59). Catalysed by 3-hydroxyacyl-[acyl-carrier-protein] dehydratase: FDQ92_08970, fabZ.
Step 9: Enoylpimeloyl-[acp] methyl ester => Pimeloyl-[acyl-carrier protein] methyl ester. Reaction R10122. No gene is listed for this step.
Step 10: Pimeloyl-[acyl-carrier protein] methyl ester => Pimeloyl-[acyl-carrier protein]. Reaction R09725. No gene is listed for this step.

Biotin biosynthesis, pimeloyl-ACP/CoA => biotin (module M00123, partly present):
Step 1: Pimeloyl-[acyl-carrier protein] => 8-Amino-7-oxononanoate. Pimeloyl-[acyl-carrier protein] + L-Alanine <=> 8-Amino-7-oxononanoate + Acyl-carrier protein + CO2 (R10124, EC 2.3.1.47). Catalysed by 8-amino-7-oxononanoate synthase: FDQ92_08995, FDQ92_11615.
Step 2: New starting compound: Pimeloyl-CoA => 8-Amino-7-oxononanoate. Pimeloyl-CoA + L-Alanine <=> 8-Amino-7-oxononanoate + CoA + CO2 (R03210, EC 2.3.1.47). Catalysed by 8-amino-7-oxononanoate synthase: FDQ92_08995, FDQ92_11615.
Step 3: 8-Amino-7-oxononanoate => 7,8-Diaminononanoate. Reaction R03231. No gene is listed for this step.
Step 4: 7,8-Diaminononanoate => Dethiobiotin. ATP + 7,8-Diaminononanoate + CO2 <=> ADP + Orthophosphate + Dethiobiotin (R03182, EC 6.3.3.3). Catalysed by dethiobiotin synthetase: bioD (FDQ92_09000).
Step 5: Dethiobiotin => Biotin. Dethiobiotin + Sulfur donor + 2 S-Adenosyl-L-methionine + 2 e- + 2 H+ <=> Biotin + 2 L-Methionine + 2 5'-Deoxyadenosine (R01078, EC 2.8.1.6). Catalysed by biotin synthase: bioB (FDQ92_00175).

Further reactions:
* 8-Amino-7-(carboxyamino)nonanoate => Dethiobiotin. 8-Amino-7-(carboxyamino)nonanoate + ATP <=> Dethiobiotin + ADP + Orthophosphate (R12934, EC 6.3.3.3). Catalysed by dethiobiotin synthetase: bioD.
* Biotin => Biotinyl-5'-AMP. ATP + Biotin <=> Diphosphate + Biotinyl-5'-AMP (R01074, EC 6.3.4.15). Catalysed by BirA family transcriptional regulator, biotin operon repressor / biotin---[acetyl-CoA-carboxylase] ligase: FDQ92_06425.
* Biotinyl-5'-AMP => Holo-[carboxylase]. Biotinyl-5'-AMP + Apo-[carboxylase] <=> AMP + Holo-[carboxylase] (R05145, EC 6.3.4.15). Catalysed by BirA family transcriptional regulator, biotin operon repressor / biotin---[acetyl-CoA-carboxylase] ligase: FDQ92_06425.
